L-valine biosynthesis in Novispirillum itersonii

Class: Amino-acid biosynthesis. Proteins placed by automatic annotation (unreviewed entries).

Sub-pathway: L-valine from pyruvate
Step 1 of 4: acetolactate synthase (EC 2.2.1.6). Genes: FHS48_000933 (A0A7W9ZDI7), FHS48_000934 (A0A7W9ZF83)
  2 pyruvate + H(+) = (2S)-2-acetolactate + CO2 [RHEA:25249]
Step 2 of 4: ketol-acid reductoisomerase (NADP(+)) (EC 1.1.1.86); ketol-acid reductoisomerase [NAD(P)(+)] (EC 1.1.1.383). Genes: ilvC (FHS48_000935, A0A7W9ZE87)
  (2R)-2,3-dihydroxy-3-methylbutanoate + NADP(+) = (2S)-2-acetolactate + NADPH + H(+) [RHEA:22068]
  (2R,3R)-2,3-dihydroxy-3-methylpentanoate + NADP(+) = (S)-2-ethyl-2-hydroxy-3-oxobutanoate + NADPH + H(+) [RHEA:13493]
Step 3 of 4: dihydroxy-acid dehydratase (EC 4.2.1.9). Genes: ilvD (FHS48_001993, A0A7W9ZFK6)
  (2R)-2,3-dihydroxy-3-methylbutanoate = 3-methyl-2-oxobutanoate + H2O [RHEA:24809]
  (2R,3R)-2,3-dihydroxy-3-methylpentanoate = (S)-3-methyl-2-oxopentanoate + H2O [RHEA:27694]
Step 4 of 4: branched-chain-amino-acid transaminase (EC 2.6.1.42). Genes: FHS48_003937 (A0A7W9ZJ63)
  L-isoleucine + 2-oxoglutarate = (S)-3-methyl-2-oxopentanoate + L-glutamate [RHEA:24801]
  L-leucine + 2-oxoglutarate = 4-methyl-2-oxopentanoate + L-glutamate [RHEA:18321]
  L-valine + 2-oxoglutarate = 3-methyl-2-oxobutanoate + L-glutamate [RHEA:24813]
Step 4 of 4: branched-chain-amino-acid transaminase (EC 2.6.1.42). Genes: ilvE (FHS48_000584, A0A7W9ZDI6)
  L-isoleucine + 2-oxoglutarate = (S)-3-methyl-2-oxopentanoate + L-glutamate [RHEA:24801]
  L-valine + 2-oxoglutarate = 3-methyl-2-oxobutanoate + L-glutamate [RHEA:24813]
  L-leucine + 2-oxoglutarate = 4-methyl-2-oxopentanoate + L-glutamate [RHEA:18321]
